DUMP biosynthesis in Allotamlana fucoidanivorans

Class: Pyrimidine metabolism. Proteins placed by automatic annotation (unreviewed entries).

Sub-pathway: dUMP from dCTP (dUTP route)
Step 2 of 2: dUTP diphosphatase (EC 3.6.1.23). Genes: dut (FGF67_00355, A0A5C4SRI6)
  dUTP + H2O = dUMP + diphosphate + H(+) [RHEA:10248]
